Type VI secretion system in Cnuibacter physcomitrellae XAT

Genome GCF_002096055.1 (Actinomycetota); 1 of 25 orthologous groups present.

- Fha1, Type VI secretion system component, contains N-terminal FHA domain (COG3456): B5808_RS15590 (WP_085020617.1, 336 aa)
Not found in this genome: TssA (COG3515), TssB (COG3516), TssC (COG3517), TssD (COG3157), TssE (COG3518), TssF (COG3519), TssG (COG3520), TssI (COG3501), TssJ (COG3521), TssK (COG3522), TssL (COG3455), TssM (COG3523), TssN (COG6047), TssO (COG6048), PAAR (COG4104), TagF (COG3913), TagJ (COG4455), TagO (COG6040), Tai4 (COG6045), Tsi6 (COG6042), Tsi6 (COG6043), TsiV (COG6046), Tae4 (COG6044), VasL (COG6041)
